Pathway: Vitamin B6 metabolism - Burkholderia seminalis
KEGG pathway bsem00750
Organism: Burkholderia seminalis (Prokaryotes > Bacteria > Betaproteobacteria > Burkholderia)
Genes are placed on KEGG's reference pathway by orthology. The organism may not use every step.
Class: Metabolism > Metabolism of cofactors and vitamins

Pyridoxal phosphate biosynthesis, erythrose-4P => pyridoxal-P (module M00124, partly present):
1) D-Erythrose 4-phosphate <=> 4-Phospho-D-erythronate. Reaction R01825. No gene is listed for this step.
2) 4-Phospho-D-erythronate <=> 2-Oxo-3-hydroxy-4-phosphobutanoate. Reaction R04210. No gene is listed for this step.
3) 2-Oxo-3-hydroxy-4-phosphobutanoate <=> O-Phospho-4-hydroxy-L-threonine. O-Phospho-4-hydroxy-L-threonine + 2-Oxoglutarate <=> 2-Oxo-3-hydroxy-4-phosphobutanoate + L-Glutamate (R05085, EC 2.6.1.52). Catalysed by phosphoserine aminotransferase: WJ12_04830.
4) O-Phospho-4-hydroxy-L-threonine => 2-Amino-3-oxo-4-phosphonooxybutyrate. O-Phospho-4-hydroxy-L-threonine + NAD+ <=> 2-Amino-3-oxo-4-phosphonooxybutyrate + NADH + H+ (R05681, EC 1.1.1.262). Catalysed by 4-hydroxythreonine-4-phosphate dehydrogenase: pdxA (WJ12_13555).
5) 2-Amino-3-oxo-4-phosphonooxybutyrate => 3-Amino-2-oxopropyl phosphate. 2-Amino-3-oxo-4-phosphonooxybutyrate <=> 3-Amino-2-oxopropyl phosphate + CO2 (R07406, EC 1.1.1.262). Catalysed by 4-hydroxythreonine-4-phosphate dehydrogenase: pdxA.
6) 3-Amino-2-oxopropyl phosphate => Pyridoxine phosphate. 3-Amino-2-oxopropyl phosphate + 1-Deoxy-D-xylulose 5-phosphate <=> Pyridoxine phosphate + Orthophosphate + 2 H2O (R05838, EC 2.6.99.2). Catalysed by pyridoxine 5-phosphate synthase: WJ12_05310.
7) Pyridoxine phosphate => Pyridoxal phosphate. Pyridoxine phosphate + Oxygen <=> Hydrogen peroxide + Pyridoxal phosphate (R00278, EC 1.4.3.5). Catalysed by pyridoxamine 5'-phosphate oxidase: WJ12_22620, WJ12_08535, WJ12_12905.

Further reactions:
O-Phospho-4-hydroxy-L-threonine => 4-Hydroxy-L-threonine. O-Phospho-4-hydroxy-L-threonine + H2O <=> 4-Hydroxy-L-threonine + Orthophosphate (R05086, EC 4.2.3.1). Catalysed by threonine synthase: WJ12_09290.
Pyridoxine <=> Pyridoxal. Pyridoxine + NADP+ <=> Pyridoxal + NADPH + H+ (R01708, EC 1.1.1.65). Catalysed by pyridoxine 4-dehydrogenase: WJ12_22925.
Pyridoxal => Pyridoxal phosphate. ATP + Pyridoxal <=> ADP + Pyridoxal phosphate (R00174, EC 2.7.1.35). Catalysed by pyridoxine kinase: WJ12_05730.
Pyridoxine <=> Pyridoxal. Pyridoxine + Oxygen <=> Pyridoxal + Hydrogen peroxide (R01711, EC 1.4.3.5). Catalysed by pyridoxamine 5'-phosphate oxidase: WJ12_22620, WJ12_08535, WJ12_12905.
Pyridoxine => Pyridoxine phosphate. ATP + Pyridoxine <=> ADP + Pyridoxine phosphate (R01909, EC 2.7.1.35). Catalysed by pyridoxine kinase: WJ12_05730.
Pyridoxamine phosphate => Pyridoxal phosphate. Pyridoxamine phosphate + H2O + Oxygen <=> Pyridoxal phosphate + Ammonia + Hydrogen peroxide (R00277, EC 1.4.3.5). Catalysed by pyridoxamine 5'-phosphate oxidase: WJ12_22620, WJ12_08535, WJ12_12905.
Pyridoxamine <=> Pyridoxal. Pyridoxamine + H2O + Oxygen <=> Pyridoxal + Ammonia + Hydrogen peroxide (R01710, EC 1.4.3.5). Catalysed by pyridoxamine 5'-phosphate oxidase: WJ12_22620, WJ12_08535, WJ12_12905.
Pyridoxamine => Pyridoxamine phosphate. ATP + Pyridoxamine <=> ADP + Pyridoxamine phosphate (R02493, EC 2.7.1.35). Catalysed by pyridoxine kinase: WJ12_05730.
